L-serine biosynthesis in Acinetobacter pittii PHEA-2

Class: Amino-acid biosynthesis. Proteins placed by automatic annotation (unreviewed entries).

Sub-pathway: L-serine from 3-phospho-D-glycerate
Step 1 of 3: phosphoglycerate dehydrogenase (EC 1.1.1.95); 2-oxoglutarate reductase (EC 1.1.1.399). Genes: serA (BDGL_002617, F0KFX2)
  (2R)-3-phosphoglycerate + NAD(+) = 3-phosphooxypyruvate + NADH + H(+) [RHEA:12641]
  (R)-2-hydroxyglutarate + NAD(+) = 2-oxoglutarate + NADH + H(+) [RHEA:49612]
Step 2 of 3: phosphoserine transaminase (EC 2.6.1.52). Genes: serC (BDGL_002053, F0KL81)
  O-phospho-L-serine + 2-oxoglutarate = 3-phosphooxypyruvate + L-glutamate [RHEA:14329]
  4-(phosphooxy)-L-threonine + 2-oxoglutarate = (R)-3-hydroxy-2-oxo-4-phosphooxybutanoate + L-glutamate [RHEA:16573]
Step 3 of 3: phosphoserine phosphatase (EC 3.1.3.3). Genes: serB (BDGL_002857, F0KHZ0)
  O-phospho-L-serine + H2O = L-serine + phosphate [RHEA:21208]
  O-phospho-D-serine + H2O = D-serine + phosphate [RHEA:24873]
